Organism: Bathymodiolus thermophilus thioautotrophic gill symbiont. Proteins placed by automatic annotation (unreviewed entries).

Sub-pathway: protein N(6)-(lipoyl)lysine from octanoyl-[acyl-carrier-protein]
Step 1 of 2: lipoyl(octanoyl) transferase (EC 2.3.1.181). Genes: lipB (THERMOS_1637, A0A1J5TXL6)
  octanoyl-[ACP] + L-lysyl-[protein] = N(6)-octanoyl-L-lysyl-[protein] + holo-[ACP] + H(+) [RHEA:17665]
Step 2 of 2: lipoyl synthase (EC 2.8.1.8). Genes: lipA (THERMOS_1638, A0A8H8XF28)
  [[Fe-S] cluster scaffold protein carrying a second [4Fe-4S](2+) cluster] + N(6)-octanoyl-L-lysyl-[protein] + 2 oxidized [2Fe-2S]-[ferredoxin] + 2 S-adenosyl-L-methionine + 4 H(+) = [[Fe-S] cluster scaffold protein] + N(6)-[(R)-dihydrolipoyl]-L-lysyl-[protein] + 4 Fe(3+) + 2 hydrogen sulfide + 2 5'-deoxyadenosine + 2 L-methionine + 2 reduced [2Fe-2S]-[ferredoxin] [RHEA:16585]

Pathway: protein lipoylation via endogenous pathway (protein modification) in Bathymodiolus thermophilus thioautotrophic gill symbiont.
